Organism: Aquisphaera giovannonii OJF2, genome GCF_008087625.1 (Planctomycetota); 8 of 12 orthologous groups of one pathway present.

- ribA, GTP cyclohydrolase II (COG0807; EC 3.5.4.25): OJF2_RS22830 (WP_148595835.1, 423 aa)
- ArfB, 2-amino-5-formylamino-6-ribosylaminopyrimidin-4-one 5'-monophosphate deformylase (COG1402; EC 3.5.1.102): OJF2_RS14570 (WP_210420527.1, 252 aa), OJF2_RS30055 (WP_148597099.1, 255 aa)
- RibD1, Diaminohydroxyphosphoribosylaminopyrimidine deaminase (COG0117; EC 3.5.4.26): OJF2_RS10455 (WP_246196621.1, 381 aa)
- RibD2, 5-amino-6-(5-phosphoribosylamino)uracil reductase (COG1985; EC 1.1.1.193): OJF2_RS10455 (WP_246196621.1, 381 aa)
- RibB, 3,4-dihydroxy-2-butanone 4-phosphate synthase (COG0108; EC 4.1.99.12): OJF2_RS22830 (WP_148595835.1, 423 aa)
- RibE, 6,7-dimethyl-8-ribityllumazine synthase (COG0054; EC 2.5.1.78): OJF2_RS13960 (WP_148594272.1, 154 aa)
- RibC, Riboflavin synthase (COG0307; EC 2.5.1.9): OJF2_RS37250 (WP_148598375.1, 198 aa)
- RibF1, FAD synthase (COG0196; EC 2.7.7.2): OJF2_RS00210 (WP_148590165.1, 270 aa), OJF2_RS10005 (WP_210420479.1, 313 aa)
Not found in this genome: gch3 (COG2429), RibCA (COG1731), RifK (COG1339), RibL (COG0615)

Pathway or system: Riboflavin/FAD biosynthesis.
